# LOC104227730 targets (part 2 of 2)

Organism: Nicotiana sylvestris
Source: PlantRegMap

Genes with the motif in their promoter, continued:
LOC104210716 LOC104245701 LOC104245060 LOC104228036 LOC104240006 LOC104210173 LOC104216138 LOC104246648 LOC104232240 LOC104216351 LOC104224283 LOC104214999 LOC104234466 LOC104229003 LOC104214164 LOC104211244 LOC104212021 LOC104235609 LOC104245076 LOC104225003 LOC104230083 LOC104246267 LOC104237714 LOC104228858 LOC104231284
LOC104242762 LOC104240762 LOC104232764 LOC104213342 LOC104245914 LOC104234106 LOC104221228 LOC104214863 LOC104224592 LOC104213653 LOC104243373 LOC104240470 LOC104216650 LOC104225612 LOC104213682 LOC104220240 LOC104226183 LOC104233077 LOC104218397 LOC104220482 LOC104215128 LOC104213537 LOC104227859 LOC104238381 LOC104231932
LOC104233141 LOC104225282 LOC104242235 LOC104233009 LOC104237033 LOC104218207 LOC104212363 LOC104238112 LOC104232548 LOC104240114 LOC104223118 LOC104222900 LOC104215634 LOC104232190 TRNAK-UUU LOC104212358 LOC104229974 LOC104247260 LOC104235013 LOC104228511 LOC104237355 LOC104214689 LOC104232526 LOC104210475 LOC104220453
LOC104236759 LOC104219715 LOC104247389 LOC104224904 LOC104236507 LOC104222972 LOC104216445 LOC104225069 LOC104210605 LOC104240950 LOC104250158 LOC104222047 LOC104239733 LOC104245207 LOC104240040 LOC104247400 LOC104227843 LOC104244645 LOC104218104 TRNAT-UGU LOC104241387 LOC104233255 LOC104229099 LOC104214311 LOC104215530
LOC104212248 LOC104218695 LOC104225332 LOC104220951 LOC104213201 LOC104225768 LOC104245176 LOC104235090 LOC104221952 LOC104222369 LOC104214654 LOC104233258 LOC104214498 LOC104214137 LOC104210198 LOC104219864 LOC104214878 LOC104236132 LOC104232677 LOC104218247 LOC104240564 LOC104225008 LOC104213409 LOC104244963 LOC104212409
LOC104217492 LOC104240643 LOC104233493 LOC104249439 LOC104230309 LOC104221748 LOC104236993 LOC104220632 LOC104221316 LOC104247852 LOC104244797 LOC104218883 LOC104220445 LOC104230747 LOC104247523 LOC104225621 LOC104240899 LOC104235557 LOC104224714 LOC104240589 LOC104233763 LOC104231230 LOC104220601 LOC104215596 LOC104241649
LOC104221177 LOC104227119 LOC104223901 LOC104224326 LOC104238227 LOC104221055 LOC104236710 LOC104210888 LOC104238317 LOC104222112 LOC104244348 LOC104220527 LOC104230905 LOC104221101 LOC104214169 LOC104210313 LOC104246302 LOC104217578 LOC104218685 LOC104233469 LOC104213205 LOC104231446 LOC104243413 LOC104245968 LOC104243214
LOC104232405 LOC104230482 LOC104247353 LOC104230896 LOC104226556 LOC104245796 LOC104249612 LOC104221661 LOC104214491 LOC104219073 LOC104242828 LOC104222638 LOC104242211 LOC104236317 LOC104214161 LOC104212435 LOC104224330 LOC104241855 LOC104222657 LOC104235705 LOC104231107 LOC104211535 LOC104219547 LOC104227093 LOC104243544
LOC104218231 LOC104209961 LOC104236295 LOC104224065 LOC104236670 LOC104232591 LOC104217262 LOC104220192 LOC104220427 LOC104223336 LOC104221320 LOC104210797 LOC104231974 LOC104218735 LOC104223458 LOC104232435 LOC104223959 LOC104229150 LOC104240018 LOC104245205 LOC104227636 LOC104240309 LOC104234969 LOC104233166 LOC104247199
LOC104239570 LOC104245460 LOC104218133 LOC104236890 LOC104216591 LOC104222190 LOC104245675 LOC104215467 LOC104213477 LOC104237359 LOC104228645 LOC104243890 LOC104235736 LOC104233401 LOC104243757 LOC104223513 LOC104227270 LOC104235957 LOC104248132 LOC104227403 LOC104249321 LOC104216868 LOC104229240 LOC104242168 LOC104220670
LOC104242321 LOC104215063 LOC104227174 LOC104223369 LOC104210788 LOC104247669 LOC104245492 LOC104232911 LOC104211987 LOC104230377 LOC104215170 LOC104235888 LOC104231338 LOC104246100 LOC104226876 LOC104211203 LOC104225579 LOC104238882 LOC104216764 LOC104224718 LOC104223935 LOC104212201 LOC104244872 LOC104222536 LOC104223611
LOC104216400 LOC104248582 LOC104218751 LOC104232761 LOC104233394 LOC104244264 LOC104212241 LOC104217969 LOC104217872 LOC104247908 LOC104210110 LOC104221760 LOC104244524 LOC104229560 LOC104227444 LOC104233005 LOC104235612 LOC104239831 LOC104213050 LOC104230299 LOC104227295 LOC104226665 LOC104245515 LOC104215629 LOC104226971
LOC104229670 LOC104225542 LOC104241733 LOC104241749 LOC104241494 LOC104216457 LOC104241198 LOC104243638 LOC104216778 LOC104234770 LOC104246226 LOC104242986 LOC104214401 LOC104247443 LOC104225252 LOC104234420 LOC104233807 LOC104235078 LOC104237777 LOC104228189 LOC104234192 LOC104211277 LOC104214571 LOC104219309 LOC104213522
LOC104236955 LOC104225988 LOC104231979 LOC104216561 LOC104219123 LOC104246683 LOC104227261 LOC104234728 LOC104218049 LOC104229057 LOC104213446 LOC104217022 LOC104220908 LOC104246644 LOC104238541 LOC104239779 LOC104223067 LOC104226387 LOC104233828 LOC104231923 LOC104227857 LOC104214425 LOC104236774 LOC104227147 LOC104223407
LOC104213647 LOC104248918 LOC104211536 LOC104218860 LOC104210883 LOC104244581 LOC104245153 LOC104230430 LOC104238100 LOC104223006 LOC104234526 LOC104240660 LOC104227512 LOC104220650 LOC104224101 LOC104210880 LOC104244192 LOC104212887 LOC104215009 LOC104226308 LOC104237851 LOC104218515 LOC104232186 LOC104212568 LOC104237353
LOC104210147 LOC104234897 LOC104234199 LOC104231499 LOC104214853 LOC104231377 LOC104238585 LOC104216331 LOC104212728 LOC104242195 LOC104229769 LOC104239410 LOC104214903 LOC104237846 LOC104241553 LOC104216171 LOC104236397 LOC104216458 LOC104220817 LOC104243759 LOC104248329 LOC104216001 LOC104226104 LOC104228017 LOC104238077
LOC104232377 LOC104211168 LOC104227146 LOC104236214 LOC104214144 LOC104250013 LOC104220184 LOC104232337 LOC104219064 LOC104247609 LOC104222007 LOC104236231 LOC104224512 LOC104224253 LOC104216708 LOC104227601 LOC104248828 LOC104239254 LOC104248281 LOC104220961 LOC104237412 LOC104214197 LOC104219243 LOC104215124 LOC104220251
LOC104220224 LOC104233422 LOC104249344 LOC104219595 LOC104222691 LOC104245692 LOC104233126 LOC104234970 LOC104228214 LOC104213535 LOC104210630 LOC104246381 LOC104231955 LOC104232549 LOC104248547 LOC104223761 LOC104240408 LOC104244308 LOC104237772 LOC104229916 LOC104216998 LOC104233218 LOC104242970 LOC104231056 LOC104211767
LOC104213469 LOC104212299 LOC104233676 LOC104230803 LOC104216985 LOC104217749 LOC104226692 LOC104211623 LOC104216125 LOC104214701 LOC104223883 LOC104240655 LOC104248983 LOC104231144 LOC104221974 LOC104237447 LOC104229780 LOC104215382 LOC104238771 LOC104249770 LOC104241512 LOC104226047 LOC104215711 LOC104210048 LOC104212541
LOC104233745 LOC104218544 LOC104244732 LOC104237633 LOC104224091 LOC104247429 LOC104224035 LOC104214748 LOC104212534 LOC104235814 LOC104234180 LOC104238989 LOC104239002 LOC104220553 LOC104212396 LOC104225978 LOC104218451 LOC104222099 LOC104242638 LOC104212940 LOC104244394 LOC104224460 LOC104245928 LOC104244393 LOC104223041
LOC104220749 LOC104240601 LOC104218282 LOC104215710 LOC104223090 LOC104213426 LOC104237906 LOC104237496 LOC104234426 LOC104250100 LOC104218922 LOC104222996 LOC104232965 LOC104219511 LOC104228519 LOC104210086 LOC104243988 LOC104249515 LOC104214508 LOC104230946 LOC104224579 LOC104226325 LOC104243631 LOC104242713 LOC104232752
LOC104238832 LOC104224132 LOC104236831 LOC104225644 LOC104226865 LOC104225898 LOC104243367 LOC104231232 LOC104212667 LOC104226877 LOC104232785 LOC104241347 LOC104210575 LOC104244184 LOC104234044 LOC104226191 LOC104226301 LOC104224146 LOC104247479 LOC104232638 LOC104226238 LOC104217532 LOC104224836 LOC104243792 LOC104212963
LOC104226624 LOC104227522 LOC104230121 LOC104246271 LOC104250040 LOC104249510 LOC104220602 LOC104218863 LOC104240956 LOC104212469 LOC104222584 LOC104231822 LOC104224760 LOC104242365 LOC104210663 LOC104224541 LOC104225068 LOC104217489 LOC104247134 TRNAW-CCA LOC104232369 LOC104228344 LOC104231253 LOC104231075 LOC104235033
LOC104231610 LOC104232356 LOC104224835 LOC104212664 LOC104231930 LOC104216894 LOC104234210 LOC104234495 LOC104241860 psaB LOC104237196 LOC104239506 LOC104216381 LOC104234421 LOC104240628 LOC104237972 LOC104235477 LOC104225362 LOC104245737 LOC104243141 LOC104223877 LOC104235978 LOC104241390 LOC104225832 LOC104240805
LOC104224805 LOC104248778 LOC104215730 LOC104247518 LOC104243780 LOC104227463 LOC104240106 LOC104249560 LOC104213070 LOC104242036 LOC104222814 LOC104225009 LOC104221721 LOC104241582 LOC104225482 LOC104210218 LOC104243929 LOC104234812 LOC104246107 LOC104213770 LOC104215792 LOC104222920 LOC104216799 LOC104232389 LOC104211487
LOC104229914 LOC104226996 LOC104228263 LOC104211523 LOC104220948 LOC104212518 LOC104224204 LOC104236131 LOC104246801 LOC104218823 LOC104215291 LOC104227388 LOC104235156 LOC104218011 LOC104237566 LOC104222307 LOC104216388 LOC104249922 LOC104223431 LOC104221906 LOC104233179 LOC104217884 LOC104231650 LOC104231280 LOC104219423
LOC104244496 LOC104245383 LOC104210844 LOC104242603 LOC104239807 LOC104221428 LOC104216604 LOC104236379 LOC104212566 LOC104218525 LOC104226046 LOC104223840 LOC104215172 LOC104225056 LOC104231781 LOC104219381 LOC104244033 LOC104233060 LOC104212250 LOC104240273 LOC104234082 LOC104231407 LOC104210366 LOC104236906 LOC104228809
LOC104245231 LOC104221915 LOC104222525 LOC104239140 LOC104231295 LOC104236258 LOC104246214 LOC104248457 LOC104233456 LOC104239604 LOC104223778 LOC104237230 LOC104210879 LOC104242726 LOC104223176 LOC104227028 LOC104226444 LOC104243960 LOC104228899 LOC104245264 LOC104218029 LOC104243937 LOC104243106 LOC104246221 LOC104219933
LOC104217122 LOC104249785 LOC104235600 LOC104236894 LOC104214301 LOC104241609 LOC104235564 LOC104241364 LOC104249364 LOC104229390 LOC104232966 LOC104238444 LOC104221261 LOC104217411 LOC104238351 LOC104231246 LOC104221807 LOC104211592 LOC104246677 LOC104233668 LOC104248940 LOC104211815 LOC104221200 LOC104248256 LOC104237854
LOC104220795 LOC104222851 LOC104237585 LOC104220363 LOC104213095 LOC104249964 LOC104243527 LOC104213659 LOC104226942 LOC104237808 LOC104246731 LOC104249689 LOC104247856 LOC104217358 LOC104233159 LOC104211157 LOC104227095 LOC104221954 LOC104225263 LOC104230300 LOC104246996 LOC104238600 LOC104244813 LOC104231444 LOC104213344
LOC104210281 LOC104237821 LOC104215362 LOC104249862 LOC104244802 LOC104234487 LOC104224697 LOC104238354 LOC104223115 LOC104227411 LOC104248955 LOC104236419 LOC104238251 LOC104236389 LOC104234766 LOC104232381 LOC104222121 LOC104247256 LOC104236524 LOC104210191 LOC104219420 LOC104224333 LOC104223978 LOC104233913 LOC104242395
LOC104249815 LOC104228211 LOC104245193 LOC104211751 LOC104243537 LOC104227833 LOC104230088 LOC104247791 LOC104227116 LOC104217201 LOC104249624 LOC104249530 LOC104235687 LOC104212591 LOC104210338 LOC104232141 LOC104233869 LOC104236824 LOC104211743 LOC104243636 LOC104215630 LOC104219284 LOC104218454 TRNAY-GUA LOC104227690
LOC104214092 LOC104249265 LOC104228311 LOC104243063 LOC104238531 LOC104227885 LOC104248176 LOC104242434 LOC104226090 LOC104214604 LOC104225930 LOC104242944 LOC104237086 LOC104239647 LOC104236498 LOC104238488 LOC104229620 LOC104233602 LOC104226330 TRNAI-UAU LOC104235647 LOC104250090 LOC104247670 LOC104223365 LOC104238252
LOC104224944 LOC104221852 LOC104231685 LOC104231674 LOC104224164 LOC104217108 LOC104220391 LOC104242375 LOC104214202 LOC104229532 LOC104237587 LOC104216205 LOC104212876 LOC104233354 LOC104246142 LOC104232714 LOC104235673 LOC104239524 LOC104232071 LOC104232143 LOC104247387 LOC104209955 LOC104238348 LOC104227994 LOC104219674
LOC104240548 LOC104242779 LOC104225502 LOC104235934 LOC104228427 LOC104242701 LOC104239795 LOC104213983 LOC104244998 LOC104215409 LOC104230781 LOC104234461 LOC104230294 LOC104221502 LOC104222240 LOC104248693 LOC104249225 LOC104226850 LOC104249763 LOC104218117 LOC104233875 LOC104247774 LOC104245930 LOC104232000 LOC104232475
LOC104216330 LOC104241590 LOC104238923 LOC104234596 LOC104223985 LOC104215747 LOC104237382 LOC104213435 LOC104221628 LOC104236789 LOC104247398 LOC104236848 LOC104210809 LOC104227041 LOC104225507 LOC104227204 LOC104218471 LOC104236076 LOC104221233 LOC104246530 LOC104213081 LOC104241522 LOC104219395 LOC104220020 LOC104237655
LOC104219351 LOC104234651 LOC104240744 LOC104225506 LOC104236008 LOC104244169 LOC104210812 LOC104226221 LOC104224581 LOC104239120 LOC104214895 LOC104230030 LOC104214770 LOC104232713 LOC104236285 LOC104241346 LOC104221577 LOC104223061 LOC104244231 LOC104228438 LOC104220054 LOC104215393 LOC104221875 LOC104224550 LOC104238782
LOC104233136 TRNAA-AGC LOC104229530 LOC104243589 LOC104213136 LOC104242273 LOC104231118 LOC104214602 LOC104223163 LOC104236974 LOC104223355 LOC104227165 LOC104225929 LOC104249563 LOC104231695 LOC104234299 LOC104244546 LOC104241841 LOC104249602 LOC104220208 LOC104228980 LOC104249444 LOC104219276 LOC104218350 LOC104238340
LOC104216127 LOC104237578 LOC104229789 LOC104237947 LOC104248371 LOC104234087 LOC104220744 LOC104234973 LOC104234606 LOC104242594 LOC104230561 LOC104217363 LOC104232074 LOC104234500 LOC104231708 LOC104249466 LOC104230907 LOC104216737 LOC104235655 LOC104235869 LOC104221838 LOC104231931 LOC104222863 LOC104235670 LOC104210607
LOC104214587 LOC104229463 LOC104222320 LOC104244604 LOC104211905 LOC104242790 LOC104246423 LOC104237550 LOC104223932 LOC104247714 LOC104245956 LOC104232228 LOC104225292 LOC104248070 LOC104214302 LOC104248858 LOC104214598 LOC104244415 TRNAR-CCU LOC104225889 LOC104240585 LOC104238598 LOC104241048 LOC104220032 LOC104248161
LOC104237472 LOC104210601 LOC104227377 LOC104216563 LOC104210353 LOC104247467 LOC104239493 LOC104222096 LOC104229525 LOC104211607 LOC104218264 LOC104231114 LOC104218989 LOC104213415 LOC104214375 LOC104242345 LOC104213371 LOC104221803 LOC104240980 LOC104238523 LOC104249680 LOC104239431 LOC104236441 LOC104232330 LOC104240320
LOC104249445 LOC104221027 LOC104242871 LOC104214005 LOC104235781 LOC104239588 LOC104226561 LOC104225555 LOC104228146 LOC104227109 LOC104214007 LOC104212115 LOC104235881 LOC104244456 LOC104247699 LOC104225105 LOC104225223 LOC104220167 LOC104220210 LOC104219444 LOC104248520 LOC104249504 LOC104214340 LOC104247039 LOC104216271
LOC104210017 LOC104244830 LOC104221741 LOC104212770 LOC104212509 LOC104241141 LOC104226926 LOC104241638 LOC104226940 LOC104242822 LOC104232932 LOC104235174 LOC104221399 LOC104219895 LOC104218472 LOC104241185 LOC104217357 LOC104243253 LOC104242253 LOC104219235 LOC104223331 LOC104242209 LOC104211475 LOC104231037 LOC104211720
LOC104247612 LOC104240615 LOC104229614 LOC104236479 LOC104228115 LOC104247485 LOC104246797 LOC104235792 LOC104233383 LOC104249688 LOC104231143 LOC104210685 LOC104238539 LOC104243031 LOC104248019 LOC104228813 LOC104220305 LOC104221510 LOC104239837 LOC104214264 LOC104244486 LOC104236580 LOC104213965 LOC104231760 LOC104223916
LOC104220400 LOC104249476 LOC104215015 LOC104236454 LOC104218537 LOC104232492 LOC104223317 LOC104240799 LOC104219368 LOC104224374 LOC104222868 LOC104244032 LOC104219672 LOC104215750 LOC104228445 LOC104235935 LOC104215553 LOC104211798 LOC104214139 LOC104249454 LOC104236770 LOC104243891 LOC104221911 LOC104242889 LOC104215798
LOC104236539 LOC104212956 TRNAV-UAC LOC104236238 LOC104231286 LOC104232864 LOC104217879 LOC104239715 LOC104236938 LOC104239406 LOC104212029 LOC104223693 LOC104248345 LOC104242336 LOC104235804 LOC104211419 LOC104222191 rrn4.5 LOC104229358 LOC104247111 LOC104241524 LOC104230622 LOC104239516 LOC104215265 LOC104242381
LOC104210566 LOC104242905 LOC104243321 LOC104217270 LOC104224247 LOC104242548 LOC104225818 LOC104225184 LOC104248966 LOC104238823 LOC104236119 LOC104212278 LOC104217889 LOC104223964 LOC104242680 LOC104213378 LOC104244465 LOC104228177 LOC104219881 LOC104221307 LOC104226776 LOC104237369 LOC104233337 LOC104212894 LOC104212188
LOC104249959 LOC104239803 LOC104212862 LOC104211876 LOC104241799 LOC104231729 LOC104238116 LOC104239566 LOC104218195 LOC104219216 rrn5 LOC104225340 LOC104227366 LOC104220928 LOC104226838 LOC104223757 LOC104219259 LOC104218026 LOC104223037 LOC104230317 LOC104221414 LOC104219222 LOC104220081 LOC104223186 LOC104215308
LOC104219624 LOC104235730 LOC104225918 LOC104246993 LOC104249223 LOC104248977 LOC104218628 LOC104249040 LOC104210465 LOC104229214 LOC104239814 LOC104212196 LOC104227846 LOC104249971 LOC104214662 LOC104245739 LOC104243112 LOC104232055 LOC104245652 LOC104227817 LOC104248793 LOC104230789 LOC104210460 LOC104236267 LOC104211710
LOC104224256 LOC104223381 LOC104214544 LOC104245561 LOC104223316 LOC104223741 LOC104213316 LOC104221600 LOC104215220 LOC104218482 LOC104218919 LOC104236868 LOC104215375 LOC104217717 LOC104224859 LOC104211677 LOC104233885 LOC104242275 LOC104220892 LOC104243249 LOC104211009 LOC104239986 LOC104249138 LOC104229092 LOC104244441
NisyCp086 LOC104214629 LOC104234985 LOC104231339 LOC104241720 LOC104218419 LOC104229203 LOC104213140 LOC104213598 LOC104244697 LOC104245802 LOC104220848 LOC104245820 LOC104245540 LOC104227467 LOC104237004 LOC104238916 LOC104212753 LOC104224934 LOC104225472 LOC104230036 LOC104218724 LOC104231285 LOC104221422 LOC104221028
LOC104242350 LOC104232927 LOC104228745 LOC104219378 LOC104237745 LOC104240032 LOC104240649 LOC104212133 LOC104226099 LOC104238848 LOC104234395 LOC104220261 LOC104233253 LOC104243386 LOC104214218 LOC104219143 LOC104241209 LOC104246719 LOC104212082 LOC104229885 LOC104247416 LOC104247794 LOC104249600 LOC104240698 LOC104221572
